Organism: Oryza meridionalis
Source: OmeridionalisCyc enzyme list, placed on PMN pathways by enzyme name (computationally predicted pathway/genome database)

Reactions in order:
1. a [glycerolipid]-linoleate + 2 ferrocytochrome b5 + dioxygen + 2 H+ => a [glycerolipid]-vernolate + 2 ferricytochrome b5 + H2O (EC 1.14.18)
   enzyme: linoleate 12-epoxygenase, encoded by OMERI02G09480, OMERI06G25050, OMERI08G03010, OMERI04G10260, OMERI10G12240, OMERI10G12260, OMERI10G12280

Genes (7): OMERI02G09480, OMERI06G25050, OMERI08G03010, OMERI04G10260, OMERI10G12240, OMERI10G12260, OMERI10G12280

This is the pathway vernolate biosynthesis I

Identifier: PWY-6014
Synonyms: vernolic acid biosynthesis I
Pathway class: Vernolate Biosynthesis
Linked pathways: a [glycerolipid]-linoleate -> linoleate biosynthesis I (plants)
Evidence in the reference record: computational

Summary (from the reference record of this pathway):
Vernolic acid is an unusual fatty acid containing an epoxy bond. It was found in high concentration in seed oils of the Vernonia sp, Crepis palaestina as well as Euphorbia lagascae (from 60 up to 75%). Epoxy fatty acids are widely used as plastisizers. Divergent classes of enzymes have been reported to catalyze the synthesis of vernolic acid from linoleic acid. In developing seeds of Euphorbia lagascae, the epoxidation reaction can be catalyzed by a cytochrome P450 which acts on linoleic acid bound to phosphatidylcholine [PMID 8489257] as well as on free linoleic acids [PMID 8267615]. A peroxygenase was also reported in this plant to epoxidize free linoleic acid to vernolic acid [PMID 8267615]. In contrast, in Crepis palaestina, a fatty acid desaturase-like enzyme is involved [PMID 9572738].
